MapMan bin: RNA biosynthesis > RNA polymerase I-dependent transcription > transcription termination factor (TTF1)
Species: Trochodendron aralioides
Database: MapMan bin assignment (PLAZA 5.0)
Identifier: 15.2.6
Parent bin: RNA biosynthesis > RNA polymerase I-dependent transcription

Genes assigned to this bin (1):
- TAR626G0419
